Leukotriene B4 biosynthesis in Danionella cerebrum

Class: Lipid metabolism. Proteins placed by automatic annotation (unreviewed entries).

Member: leukotriene-A4 hydrolase (EC 3.3.2.6). Genes: DNTS_004947 (A0A553QDU3)
  leukotriene A4 + H2O = leukotriene B4 [RHEA:22324]
